Apoptosis - multiple species - Sander vitreus (walleye)
KEGG pathway svit04215
Organism: Sander vitreus (walleye) (Eukaryotes > Animals > Fishes > other Teleostei)
The steps and any description are KEGG's general ones. This genome's genes are matched to them by orthology.
Only part of this genome's gene assignments is listed here.
Class: Cellular Processes > Cell growth and death

## Interactions and regulation (reference wiring, genes placed by orthology)
bcl2b/bcl2l1/144516494 [BCL2L1] inhibits 144530336 [BAX].
septin4b inhibits birc2.
birc2 inhibits casp9, casp7 and casp3a.
casp9 activates casp7 and casp3a.
apaf1 activates casp9.
mapk9 group (mapk9, mapk10, mapk8a, mapk8b) indirectly activates apaf1.
birc7 inhibits casp7.

## Genes
apaf1 (144537683): apoptotic protease-activating factor [K02084]
144530336: apoptosis regulator BAX [K02159]
bcl2b (144526403): apoptosis regulator Bcl-2 [K02161]
casp3a (144526043): caspase 3 [K02187; EC 3.4.22.56]
nradd (144519715): tumor necrosis factor receptor superfamily member 16 [K02583]
casp7 (144535990): caspase 7 [K04397; EC 3.4.22.60]
casp9 (144520647): caspase 9 [K04399; EC 3.4.22.62]
mapk9 (144524472): mitogen-activated protein kinase 8/9/10 (c-Jun N-terminal kinase) [K04440; EC 2.7.11.24]
mapk10 (144531005): mitogen-activated protein kinase 8/9/10 (c-Jun N-terminal kinase) [K04440; EC 2.7.11.24]
mapk8a (144532077): mitogen-activated protein kinase 8/9/10 (c-Jun N-terminal kinase) [K04440; EC 2.7.11.24]
mapk8b (144535850): mitogen-activated protein kinase 8/9/10 (c-Jun N-terminal kinase) [K04440; EC 2.7.11.24]
144516494: Bcl-2-like 1 (apoptosis regulator Bcl-X) [K04570]
bcl2l1 (144520522): Bcl-2-like 1 (apoptosis regulator Bcl-X) [K04570]
becn1 (144536008): beclin [K08334]
birc6 (144532153): baculoviral IAP repeat-containing protein 6 (apollon) [K10586; EC 2.3.2.23]
birc2 (144528107): baculoviral IAP repeat-containing protein 2/3 [K16060]
birc7 (144521019): baculoviral IAP repeat-containing protein 7/8 [K16061]
septin4b (144515419): septin 4 [K16943]
